Organism: Pan paniscus
Source: Rat Genome Database Pathway Ontology annotations
Evidence codes: ISO sequence orthology

Genes annotated directly (3):
- BTD (biotinidase): ISO from SMPDB
- HLCS (holocarboxylase synthetase): ISO from SMPDB
- SPCS1 (signal peptidase complex subunit 1): ISO from SMPDB

Pathway: biotin metabolic pathway
Those metabolic reactions involved in the synthesis, utilization and/or degradation of biotin, also known as vitamin B7 or H, a water-soluble vitamin. Biotin assists in various metabolic reactions and processes.
Identifier: PW:0000139
Parent terms: is a metabolic pathway of cofactors, vitamins, nutrients
